Phytohormone action > cytokinin > conjugation and degradation > cytokinin dehydrogenase
Oryza brachyantha, MapMan bin assignment (PLAZA 5.0)

Identifier: 11.4.3.2
Parent bin: Phytohormone action > cytokinin > conjugation and degradation

Genes assigned to this bin (10):
- LOC102702986 (cytokinin dehydrogenase 4)
- LOC102707095 (cytokinin dehydrogenase 6-like)
- OB01G15630
- OB01G16280
- OB01G41660
- OB02G18000
- OB05G22230
- OB06G26640
- OB08G24520
- OB10G20780
